One subsystem of panAsp_v2_187_50_1385 (panAsp-GEM), a genome-scale metabolic model of Aspergillus oryzae: 6 reactions and 3 genes.

1. Glucose dehydrogenase, EC 1.1.99.10
   D-glucose [cytoplasm] + FAD [mitochondrion] → D-glucono-1,5-lactone [cytoplasm] + FADH2 [mitochondrion]

2. Glucose oxidase, EC 1.1.3.4
   beta-D-glucose + oxygen ⇌ D-glucono-1,5-lactone + hydrogen peroxide  (cytoplasm)
   Genes: AO090103000214;AO090005000449

3. Gluconolactonase, EC 3.1.1.17
   D-glucono-1,5-lactone + H2O → D-gluconate  (cytoplasm)
   Genes: AO090701000487 or AO090124000002

4. Glucose oxidase, EC 1.1.3.4
   beta-D-glucose + oxygen ⇌ D-glucono-1,5-lactone + hydrogen peroxide  (extracellular)
   Genes: AO090103000214;AO090005000449

5. Gluconolactonase, EC 3.1.1.17
   D-glucono-1,5-lactone + H2O → D-gluconate  (extracellular)
   Genes: AO090701000487 or AO090124000002

6. 1,4-lactonase, EC 3.1.1.25
   D-galactono-1,4-lactone + H2O ⇌ D-galactonate  (cytoplasm)

Subsystem: Gluconic acid/Gluconate metabolism